Organism: Aspergillus eucalypticola CBS 122712. Proteins placed by automatic annotation (unreviewed entries).

Member: UDP-N-acetylglucosamine--dolichyl-phosphate N-acetylglucosaminephosphotransferase (EC 2.7.8.15). Genes: BO83DRAFT_417687 (A0A317VC96)
  a di-trans,poly-cis-dolichyl phosphate + UDP-N-acetyl-alpha-D-glucosamine = an N-acetyl-alpha-D-glucosaminyl-diphospho-di-trans,poly-cis-dolichol + UMP [RHEA:13289]
Member: dolichyldiphosphatase (EC 3.6.1.43). Genes: BO83DRAFT_213696 (A0A317VWJ5)
  a di-trans,poly-cis-dolichyl diphosphate + H2O = a di-trans,poly-cis-dolichyl phosphate + phosphate + H(+) [RHEA:14385]
Member: dolichyl-phosphate-mannose--protein mannosyltransferase (EC 2.4.1.109). Genes: BO83DRAFT_349691 (A0A317UK13), BO83DRAFT_430170 (A0A317UZG9)
  a di-trans,poly-cis-dolichyl beta-D-mannosyl phosphate + L-seryl-[protein] = 3-O-(alpha-D-mannosyl)-L-seryl-[protein] + a di-trans,poly-cis-dolichyl phosphate + H(+) [RHEA:17377]
  a di-trans,poly-cis-dolichyl beta-D-mannosyl phosphate + L-threonyl-[protein] = 3-O-(alpha-D-mannosyl)-L-threonyl-[protein] + a di-trans,poly-cis-dolichyl phosphate + H(+) [RHEA:53396]
Member: dolichyl-phosphate beta-D-mannosyltransferase (EC 2.4.1.83). Genes: BO83DRAFT_438627 (A0A317V6W5)
  a di-trans,poly-cis-dolichyl phosphate + GDP-alpha-D-mannose = a di-trans,poly-cis-dolichyl beta-D-mannosyl phosphate + GDP [RHEA:21184]
Member: dolichyl-diphosphooligosaccharide--protein glycotransferase (EC 2.4.99.18). Genes: BO83DRAFT_383386 (A0A317ULN7)
  a di-trans,poly-cis-dolichyl diphosphooligosaccharide + L-asparaginyl-[protein] = N(4)-(oligosaccharide-(1->4)-N-acetyl-beta-D-glucosaminyl-(1->4)-N-acetyl-beta-D-glucosaminyl)-L-asparaginyl-[protein] + a di-trans,poly-cis-dolichyl diphosphate + H(+) [RHEA:22980]
Member: GDP-Man:Man2GlcNAc2-PP-dolichol alpha-1,6-mannosyltransferase (EC 2.4.1.257); GDP-Man:Man1GlcNAc2-PP-dolichol alpha-1,3-mannosyltransferase (EC 2.4.1.132). Genes: BO83DRAFT_419832 (A0A317UWF5)
  an alpha-D-Man-(1->3)-beta-D-Man-(1->4)-beta-D-GlcNAc-(1->4)-alpha-D-GlcNAc-diphospho-di-trans,poly-cis-dolichol + GDP-alpha-D-mannose = an alpha-D-Man-(1->3)-[alpha-D-Man-(1->6)]-beta-D-Man-(1->4)-beta-D-GlcNAc-(1->4)-alpha-D-GlcNAc-diphospho-di-trans,poly-cis-dolichol + GDP + H(+) [RHEA:29519]
  a beta-D-Man-(1->4)-beta-D-GlcNAc-(1->4)-alpha-D-GlcNAc-diphospho-di-trans,poly-cis-dolichol + GDP-alpha-D-mannose = an alpha-D-Man-(1->3)-beta-D-Man-(1->4)-beta-D-GlcNAc-(1->4)-alpha-D-GlcNAc-diphospho-di-trans,poly-cis-dolichol + GDP + H(+) [RHEA:29515]
Member: GDP-Man:Man3GlcNAc2-PP-dolichol alpha-1,2-mannosyltransferase (EC 2.4.1.131). Genes: BO83DRAFT_412147 (A0A317UP27)
  an alpha-D-Man-(1->3)-[alpha-D-Man-(1->6)]-beta-D-Man-(1->4)-beta-D-GlcNAc-(1->4)-alpha-D-GlcNAc-diphospho-di-trans,poly-cis-dolichol + 2 GDP-alpha-D-mannose = an alpha-D-Man-(1->2)-alpha-D-Man-(1->2)-alpha-D-Man-(1->3)-[alpha-D-Man-(1->6)]-beta-D-Man-(1->4)-beta-D-GlcNAc-(1->4)-alpha-D-GlcNAc-diphospho-di-trans,poly-cis-dolichol + 2 GDP + 2 H(+) [RHEA:29523]
Member: dolichyl-P-Man:Man5GlcNAc2-PP-dolichol alpha-1,3-mannosyltransferase (EC 2.4.1.258). Genes: BO83DRAFT_360197 (A0A317VLT9)
  an alpha-D-Man-(1->2)-alpha-D-Man-(1->2)-alpha-D-Man-(1->3)-[alpha-D-Man-(1->6)]-beta-D-Man-(1->4)-beta-D-GlcNAc-(1->4)-alpha-D-GlcNAc-diphospho-di-trans,poly-cis-dolichol + a di-trans,poly-cis-dolichyl beta-D-mannosyl phosphate = an alpha-D-Man-(1->2)-alpha-D-Man-(1->2)-alpha-D-Man-(1->3)-[alpha-D-Man-(1->3)-alpha-D-Man-(1->6)]-beta-D-Man-(1->4)-beta-D-GlcNAc-(1->4)-alpha-D-GlcNAc-diphospho-di-trans,poly-cis-dolichol + a di-trans,poly-cis-dolichyl phosphate + H(+) [RHEA:29527]
Member: dolichyl-P-Man:Man7GlcNAc2-PP-dolichol alpha-1,6-mannosyltransferase (EC 2.4.1.260). Genes: BO83DRAFT_335200 (A0A317VTA7)
  an alpha-D-Man-(1->2)-alpha-D-Man-(1->2)-alpha-D-Man-(1->3)-[alpha-D-Man-(1->2)-alpha-D-Man-(1->3)-alpha-D-Man-(1->6)]-beta-D-Man-(1->4)-beta-D-GlcNAc-(1->4)-alpha-D-GlcNAc-diphospho-di-trans,poly-cis-dolichol + a di-trans,poly-cis-dolichyl beta-D-mannosyl phosphate = an alpha-D-Man-(1->2)-alpha-D-Man-(1->2)-alpha-D-Man-(1->3)-[alpha-D-Man-(1->2)-alpha-D-Man-(1->3)-[alpha-D-Man-(1->6)]-alpha-D-Man-(1->6)]-beta-D-Man-(1->4)-beta-D-GlcNAc-(1->4)-alpha-D-GlcNAc-diphospho-di-trans,poly-cis-dolichol + a di-trans,poly-cis-dolichyl phosphate + H(+) [RHEA:29535]
Member: dolichyl-P-Glc:Glc2Man9GlcNAc2-PP-dolichol alpha-1,2-glucosyltransferase (EC 2.4.1.256). Genes: BO83DRAFT_408710 (A0A317VCC0)
  an alpha-D-Glc-(1->3)-alpha-D-Glc-(1->3)-alpha-D-Man-(1->2)-alpha-D-Man-(1->2)-alpha-D-Man-(1->3)-[alpha-D-Man-(1->2)-alpha-D-Man-(1->3)-[alpha-D-Man-(1->2)-alpha-D-Man-(1->6)]-alpha-D-Man-(1->6)]-beta-D-Man-(1->4)-beta-D-GlcNAc-(1->4)-alpha-D-GlcNAc-diphospho-di-trans,poly-cis-dolichol + a di-trans,poly-cis-dolichyl beta-D-glucosyl phosphate = a alpha-D-Glc-(1->2)-alpha-D-Glc-(1->3)-alpha-D-Glc-(1->3)-alpha-D-Man-(1->2)-alpha-D-Man-(1->2)-alpha-D-Man-(1->3)-[alpha-D-Man-(1->2)-alpha-D-Man-(1->3)-[alpha-D-Man-(1->2)-alpha-D-Man-(1->6)]-alpha-D-Man-(1->6)]-beta-D-Man-(1->4)-beta-D-GlcNAc-(1->4)-alpha-D-GlcNAc-diphospho-di-trans,poly-cis-dolichol + a di-trans,poly-cis-dolichyl phosphate + H(+) [RHEA:29543]
Member: dolichyl-P-Glc:Glc1Man9GlcNAc2-PP-dolichol alpha-1,3-glucosyltransferase (EC 2.4.1.265). Genes: BO83DRAFT_379418 (A0A317VBR5)
  an alpha-D-Glc-(1->3)-alpha-D-Man-(1->2)-alpha-D-Man-(1->2)-alpha-D-Man-(1->3)-[alpha-D-Man-(1->2)-alpha-D-Man-(1->3)-[alpha-D-Man-(1->2)-alpha-D-Man-(1->6)]-alpha-D-Man-(1->6)]-beta-D-Man-(1->4)-beta-D-GlcNAc-(1->4)-alpha-D-GlcNAc-diphospho-di-trans,poly-cis-dolichol + a di-trans,poly-cis-dolichyl beta-D-glucosyl phosphate = an alpha-D-Glc-(1->3)-alpha-D-Glc-(1->3)-alpha-D-Man-(1->2)-alpha-D-Man-(1->2)-alpha-D-Man-(1->3)-[alpha-D-Man-(1->2)-alpha-D-Man-(1->3)-[alpha-D-Man-(1->2)-alpha-D-Man-(1->6)]-alpha-D-Man-(1->6)]-beta-D-Man-(1->4)-beta-D-GlcNAc-(1->4)-alpha-D-GlcNAc-diphospho-di-trans,poly-cis-dolichol + a di-trans,poly-cis-dolichyl phosphate + H(+) [RHEA:31307]
Member: ditrans,polycis-polyprenyl diphosphate synthase [(2E,6E)-farnesyl diphosphate specific] (EC 2.5.1.87). Genes: BO83DRAFT_364473 (A0A317V588)
  n isopentenyl diphosphate + (2E,6E)-farnesyl diphosphate = a di-trans,poly-cis-polyprenyl diphosphate + n diphosphate [RHEA:53008]
Member: dolichyl-phosphate-mannose--protein mannosyltransferase (EC 2.4.1.109). Genes: BO83DRAFT_306529 (A0A317W1J6)
  a di-trans,poly-cis-dolichyl beta-D-mannosyl phosphate + L-threonyl-[protein] = 3-O-(alpha-D-mannosyl)-L-threonyl-[protein] + a di-trans,poly-cis-dolichyl phosphate + H(+) [RHEA:53396]
  a di-trans,poly-cis-dolichyl beta-D-mannosyl phosphate + L-seryl-[protein] = 3-O-(alpha-D-mannosyl)-L-seryl-[protein] + a di-trans,poly-cis-dolichyl phosphate + H(+) [RHEA:17377]
Member: mannosyl-oligosaccharide 1,2-alpha-mannosidase (EC 3.2.1.113). Genes: BO83DRAFT_458855 (A0A317UMC5)
  N(4)-(alpha-D-Man-(1->2)-alpha-D-Man-(1->2)-alpha-D-Man-(1->3)-[alpha-D-Man-(1->2)-alpha-D-Man-(1->3)-[alpha-D-Man-(1->2)-alpha-D-Man-(1->6)]-alpha-D-Man-(1->6)]-beta-D-Man-(1->4)-beta-D-GlcNAc-(1->4)-beta-D-GlcNAc)-L-asparaginyl-[protein] (N-glucan mannose isomer 9A1,2,3B1,2,3) + 4 H2O = N(4)-(alpha-D-Man-(1->3)-[alpha-D-Man-(1->3)-[alpha-D-Man-(1->6)]-alpha-D-Man-(1->6)]-beta-D-Man-(1->4)-beta-D-GlcNAc-(1->4)-beta-D-GlcNAc)-L-asparaginyl-[protein] (N-glucan mannose isomer 5A1,2) + 4 beta-D-mannose [RHEA:56008]
  N(4)-(alpha-D-Man-(1->2)-alpha-D-Man-(1->2)-alpha-D-Man-(1->3)-[alpha-D-Man-(1->3)-[alpha-D-Man-(1->2)-alpha-D-Man-(1->6)]-alpha-D-Man-(1->6)]-beta-D-Man-(1->4)-beta-D-GlcNAc-(1->4)-beta-D-GlcNAc)-L-asparaginyl-[protein] (N-glucan mannose isomer 8A1,2,3B1,3) + 3 H2O = N(4)-(alpha-D-Man-(1->3)-[alpha-D-Man-(1->3)-[alpha-D-Man-(1->6)]-alpha-D-Man-(1->6)]-beta-D-Man-(1->4)-beta-D-GlcNAc-(1->4)-beta-D-GlcNAc)-L-asparaginyl-[protein] (N-glucan mannose isomer 5A1,2) + 3 beta-D-mannose [RHEA:56028]
Member: mannosyl-oligosaccharide 1,2-alpha-mannosidase (EC 3.2.1.113). Genes: BO83DRAFT_188779 (A0A317UKL8), BO83DRAFT_303845 (A0A317WDQ7)
  N(4)-(alpha-D-Man-(1->2)-alpha-D-Man-(1->2)-alpha-D-Man-(1->3)-[alpha-D-Man-(1->3)-[alpha-D-Man-(1->2)-alpha-D-Man-(1->6)]-alpha-D-Man-(1->6)]-beta-D-Man-(1->4)-beta-D-GlcNAc-(1->4)-beta-D-GlcNAc)-L-asparaginyl-[protein] (N-glucan mannose isomer 8A1,2,3B1,3) + 3 H2O = N(4)-(alpha-D-Man-(1->3)-[alpha-D-Man-(1->3)-[alpha-D-Man-(1->6)]-alpha-D-Man-(1->6)]-beta-D-Man-(1->4)-beta-D-GlcNAc-(1->4)-beta-D-GlcNAc)-L-asparaginyl-[protein] (N-glucan mannose isomer 5A1,2) + 3 beta-D-mannose [RHEA:56028]
  N(4)-(alpha-D-Man-(1->2)-alpha-D-Man-(1->2)-alpha-D-Man-(1->3)-[alpha-D-Man-(1->2)-alpha-D-Man-(1->3)-[alpha-D-Man-(1->2)-alpha-D-Man-(1->6)]-alpha-D-Man-(1->6)]-beta-D-Man-(1->4)-beta-D-GlcNAc-(1->4)-beta-D-GlcNAc)-L-asparaginyl-[protein] (N-glucan mannose isomer 9A1,2,3B1,2,3) + 4 H2O = N(4)-(alpha-D-Man-(1->3)-[alpha-D-Man-(1->3)-[alpha-D-Man-(1->6)]-alpha-D-Man-(1->6)]-beta-D-Man-(1->4)-beta-D-GlcNAc-(1->4)-beta-D-GlcNAc)-L-asparaginyl-[protein] (N-glucan mannose isomer 5A1,2) + 4 beta-D-mannose [RHEA:56008]
Member: polyprenal reductase (EC 1.3.1.94). Genes: BO83DRAFT_20920 (A0A317VL58)
  a di-trans,poly-cis-dolichal + NADP(+) = a di-trans,poly-cis-polyprenal + NADPH + H(+) [RHEA:80727]
Other members. Genes: BO83DRAFT_373603 (A0A317UMQ6), BO83DRAFT_411751 (A0A317UQ55), BO83DRAFT_371729 (A0A317URB6), BO83DRAFT_321800 (A0A317UVA1), BO83DRAFT_380798 (A0A317V0R6), BO83DRAFT_342230 (A0A317V1T4), BO83DRAFT_56248 (A0A317V862), BO83DRAFT_312057 (A0A317VKC7), BO83DRAFT_425426 (A0A317VW46), BO83DRAFT_435128 (A0A317W271), BO83DRAFT_414414 (A0A317W666), BO83DRAFT_433189 (A0A317WGT4)

Pathway: protein glycosylation (protein modification) in Aspergillus eucalypticola CBS 122712.
